Glycerophospholipid metabolism in Fictibacillus macauensis ZFHKF 1
Subsystem of EMBL GEMs Fictibacillus macauensis ZFHKF 1, a genome-scale metabolic model of Fictibacillus macauensis ZFHKF 1. It holds 90 reactions and 14 genes.
The model file names no subsystems; reactions are grouped by the subsystem or pathway that their identifiers have in BiGG, VMH, KEGG or MetaCyc, so a group may be only a fragment of its pathway.

1. 2-acyl-glycerophospho-glycerol acyltransferase (n-C14:0)
   2-Acyl-sn-glycero-3-phosphoglycerol (n-C14:0) + ATP + Tetradecanoate (n-C14:0) -> AMP + Phosphatidylglycerol (ditetradecanoyl, n-C14:0) + Diphosphate  (cytosol)
   Genes: WP_007202062.1

2. Acyl-(acyl carrier protein):phosphate acyltransferase (C12:0)
   Dodecanoyl-ACP (n-C12:0ACP) + H+ + Phosphate -> Acyl carrier protein + Dodecanoly-phosphate (n-C12:0)  (cytosol)
   Genes: WP_007202510.1

3. Acyl-phosphate:glycerol-3-phosphate acyltransferase (C12:0)
   Dodecanoly-phosphate (n-C12:0) + Glycerol 3-phosphate -> 1-dodecanoyl-sn-glycerol 3-phosphate + H+ + Phosphate  (cytosol)
   Genes: WP_007200772.1

4. 1-tetradecanoyl-sn-glycerol 3-phosphate O-acyltransferase (n-C12:0), EC 2.3.1.51
   1-dodecanoyl-sn-glycerol 3-phosphate + Dodecanoyl-ACP (n-C12:0ACP) -> Acyl carrier protein + 1,2-didodecanoyl-sn-glycerol 3-phosphate  (cytosol)

5. CDP-diacylglycerol synthetase (n-C12:0), EC 2.7.7.41
   CTP + H+ + 1,2-didodecanoyl-sn-glycerol 3-phosphate -> CDP-1,2-didodecanoylglycerol + Diphosphate  (cytosol)
   Genes: WP_007201975.1

6. Phosphatidylserine syntase (n-C12:0), EC 2.7.8.8
   CDP-1,2-didodecanoylglycerol + L-Serine -> CMP + H+ + Phosphatidylserine (didodecanoyl, n-C12:0)  (cytosol)
   Genes: WP_007202269.1 or WP_007202853.1

7. Phosphatidylserine decarboxylase (n-C12:0), EC 4.1.1.65
   H+ + Phosphatidylserine (didodecanoyl, n-C12:0) -> CO2 + Phosphatidylethanolamine (didodecanoyl, n-C12:0)  (cytosol)
   Genes: WP_007201054.1

8. Acyl-(acyl carrier protein):phosphate acyltransferase (C14:0)
   H+ + Myristoyl-ACP (n-C14:0ACP) + Phosphate -> Acyl carrier protein + Tetradecanoyl-phosphate (n-C14:0)  (cytosol)
   Genes: WP_007202510.1

9. Acyl-phosphate:glycerol-3-phosphate acyltransferase (C14:0)
   Glycerol 3-phosphate + Tetradecanoyl-phosphate (n-C14:0) -> 1-tetradecanoyl-sn-glycerol 3-phosphate + H+ + Phosphate  (cytosol)
   Genes: WP_007200772.1

10. 1-tetradecanoyl-sn-glycerol 3-phosphate O-acyltransferase (n-C14:0), EC 2.3.1.51
   1-tetradecanoyl-sn-glycerol 3-phosphate + Myristoyl-ACP (n-C14:0ACP) -> Acyl carrier protein + 1,2-ditetradecanoyl-sn-glycerol 3-phosphate  (cytosol)

11. CDP-diacylglycerol synthetase (n-C14:0), EC 2.7.7.41
   CTP + H+ + 1,2-ditetradecanoyl-sn-glycerol 3-phosphate -> CDP-1,2-ditetradecanoylglycerol + Diphosphate  (cytosol)
   Genes: WP_007201975.1

12. Phosphatidylserine syntase (n-C14:0)
   CDP-1,2-ditetradecanoylglycerol + L-Serine -> CMP + H+ + Phosphatidylserine (ditetradecanoyl, n-C14:0)  (cytosol)
   Genes: WP_007202269.1 or WP_007202853.1

13. Phosphatidylserine decarboxylase (n-C14:0)
   H+ + Phosphatidylserine (ditetradecanoyl, n-C14:0) -> CO2 + Phosphatidylethanolamine (ditetradecanoyl, n-C14:0)  (cytosol)
   Genes: WP_007201054.1

14. Acyl-(acyl carrier protein):phosphate acyltransferase (C14:1)
   H+ + Phosphate + Cis-tetradec-7-enoyl-[acyl-carrier protein] (n-C14:1) -> Acyl carrier protein + Tetradecanoyl-phosphate (n-C14:1)  (cytosol)
   Genes: WP_007202510.1

15. Acyl-phosphate:glycerol-3-phosphate acyltransferase (C14:1)
   Glycerol 3-phosphate + Tetradecanoyl-phosphate (n-C14:1) -> 1-tetradec-7-enoyl-sn-glycerol 3-phosphate + H+ + Phosphate  (cytosol)
   Genes: WP_007200772.1

16. 1-tetradec-7-enoyl-sn-glycerol 3-phosphate O-acyltransferase (n-C14:1), EC 2.3.1.51
   1-tetradec-7-enoyl-sn-glycerol 3-phosphate + Cis-tetradec-7-enoyl-[acyl-carrier protein] (n-C14:1) -> Acyl carrier protein + 1,2-ditetradec-7-enoyl-sn-glycerol 3-phosphate  (cytosol)

17. Acylphosphatase (C14:1)
   H2O + Tetradecanoyl-phosphate (n-C14:1) -> 2 H+ + Phosphate + Tetradecenoate (n-C14:1)  (cytosol)

18. 2-acyl-glycerophospho-ethanolamine acyltransferase (n-C14:1)
   2-Acyl-sn-glycero-3-phosphoethanolamine (n-C14:1) + ATP + Tetradecenoate (n-C14:1) -> AMP + Phosphatidylethanolamine (ditetradec-7-enoyl, n-C14:1) + Diphosphate  (cytosol)
   Genes: WP_007202062.1

19. 2-acyl-glycerophospho-glycerol acyltransferase (n-C14:1)
   2-Acyl-sn-glycero-3-phosphoglycerol (n-C14:1) + ATP + Tetradecenoate (n-C14:1) -> AMP + Phosphatidylglycerol (ditetradec-7-enoyl, n-C14:1) + Diphosphate  (cytosol)
   Genes: WP_007202062.1

20. Acyl-(acyl carrier protein):phosphate acyltransferase (C16:0)
   H+ + Palmitoyl-ACP (n-C16:0ACP) + Phosphate -> Acyl carrier protein + Hexadecanoyl-phosphate (n-C16:0)  (cytosol)
   Genes: WP_007202510.1

21. Acyl-phosphate:glycerol-3-phosphate acyltransferase (C16:0)
   Glycerol 3-phosphate + Hexadecanoyl-phosphate (n-C16:0) -> 1-hexadecanoyl-sn-glycerol 3-phosphate + H+ + Phosphate  (cytosol)
   Genes: WP_007200772.1

22. 1-hexadecanoyl-sn-glycerol 3-phosphate O-acyltransferase (n-C16:0), EC 2.3.1.51
   1-hexadecanoyl-sn-glycerol 3-phosphate + Palmitoyl-ACP (n-C16:0ACP) -> Acyl carrier protein + 1,2-dihexadecanoyl-sn-glycerol 3-phosphate  (cytosol)
   Genes: WP_050979708.1

23. CDP-diacylglycerol synthetase (n-C16:0), EC 2.7.7.41
   CTP + H+ + 1,2-dihexadecanoyl-sn-glycerol 3-phosphate -> CDP-1,2-dihexadecanoylglycerol + Diphosphate  (cytosol)
   Genes: WP_007201975.1

24. Phosphatidylserine syntase (n-C16:0), EC 2.7.8.8
   CDP-1,2-dihexadecanoylglycerol + L-Serine -> CMP + H+ + Phosphatidylserine (dihexadecanoyl, n-C16:0)  (cytosol)
   Genes: WP_007202269.1 or WP_007202853.1

25. Phosphatidylserine decarboxylase (n-C16:0), EC 4.1.1.65
   H+ + Phosphatidylserine (dihexadecanoyl, n-C16:0) -> CO2 + Phosphatidylethanolamine (dihexadecanoyl, n-C16:0)  (cytosol)
   Genes: WP_007201054.1

26. Acyl-(acyl carrier protein):phosphate acyltransferase (C16:1)
   H+ + Cis-hexadec-9-enoyl-[acyl-carrier protein] (n-C16:1) + Phosphate -> Acyl carrier protein + Hexadecanoyl-phosphate (n-C16:1)  (cytosol)
   Genes: WP_007202510.1

27. Acyl-phosphate:glycerol-3-phosphate acyltransferase (C16:1)
   Glycerol 3-phosphate + Hexadecanoyl-phosphate (n-C16:1) -> 1-hexadec-9-enoyl-sn-glycerol 3-phosphate + H+ + Phosphate  (cytosol)
   Genes: WP_007200772.1

28. 1-hexadec-7-enoyl-sn-glycerol 3-phosphate O-acyltransferase (n-C16:1), EC 2.3.1.51
   1-hexadec-9-enoyl-sn-glycerol 3-phosphate + Cis-hexadec-9-enoyl-[acyl-carrier protein] (n-C16:1) -> Acyl carrier protein + 1,2-dihexadec-9-enoyl-sn-glycerol 3-phosphate  (cytosol)
   Genes: WP_050979708.1

29. CDP-diacylglycerol synthetase (n-C16:1), EC 2.7.7.41
   CTP + H+ + 1,2-dihexadec-9-enoyl-sn-glycerol 3-phosphate -> CDP-1,2-dihexadec-9-enoylglycerol + Diphosphate  (cytosol)
   Genes: WP_007201975.1

30. Phosphatidylserine syntase (n-C16:1), EC 2.7.8.8
   CDP-1,2-dihexadec-9-enoylglycerol + L-Serine -> CMP + H+ + Phosphatidylserine (dihexadec-9-enoyl, n-C16:1)  (cytosol)
   Genes: WP_007202269.1 or WP_007202853.1

31. Phosphatidylserine decarboxylase (n-C16:1), EC 4.1.1.65
   H+ + Phosphatidylserine (dihexadec-9-enoyl, n-C16:1) -> CO2 + Phosphatidylethanolamine (dihexadec-9enoyl, n-C16:1)  (cytosol)
   Genes: WP_007201054.1

32. Acyl-(acyl carrier protein):phosphate acyltransferase (C18:0)
   H+ + Octadecanoyl-ACP (n-C18:0ACP) + Phosphate -> Acyl carrier protein + Octadecanoyl-phosphate (n-C18:0)  (cytosol)
   Genes: WP_007202510.1

33. Acyl-phosphate:glycerol-3-phosphate acyltransferase (C18:0)
   Glycerol 3-phosphate + Octadecanoyl-phosphate (n-C18:0) -> 1-octadecanoyl-sn-glycerol 3-phosphate + H+ + Phosphate  (cytosol)
   Genes: WP_007200772.1

34. 1-octadecanoyl-sn-glycerol 3-phosphate O-acyltransferase (n-C18:0), EC 2.3.1.51
   1-octadecanoyl-sn-glycerol 3-phosphate + Octadecanoyl-ACP (n-C18:0ACP) -> Acyl carrier protein + 1,2-dioctadecanoyl-sn-glycerol 3-phosphate  (cytosol)
   Genes: WP_050979708.1

35. CDP-diacylglycerol synthetase (n-C18:0), EC 2.7.7.41
   CTP + H+ + 1,2-dioctadecanoyl-sn-glycerol 3-phosphate -> CDP-1,2-dioctadecanoylglycerol + Diphosphate  (cytosol)
   Genes: WP_007201975.1

36. Phosphatidylserine syntase (n-C18:0), EC 2.7.8.8
   CDP-1,2-dioctadecanoylglycerol + L-Serine -> CMP + H+ + Phosphatidylserine (dioctadecanoyl, n-C18:0)  (cytosol)
   Genes: WP_007202269.1 or WP_007202853.1

37. Phosphatidylserine decarboxylase (n-C18:0), EC 4.1.1.65
   H+ + Phosphatidylserine (dioctadecanoyl, n-C18:0) -> CO2 + Phosphatidylethanolamine (dioctadecanoyl, n-C18:0)  (cytosol)
   Genes: WP_007201054.1

38. Acyl-(acyl carrier protein):phosphate acyltransferase (C18:1)
   H+ + Cis-octadec-11-enoyl-[acyl-carrier protein] (n-C18:1) + Phosphate -> Acyl carrier protein + Octadecanoyl-phosphate (n-C18:1)  (cytosol)
   Genes: WP_007202510.1

39. Acyl-phosphate:glycerol-3-phosphate acyltransferase (C18:1)
   Glycerol 3-phosphate + Octadecanoyl-phosphate (n-C18:1) -> 1-octadec-11-enoyl-sn-glycerol 3-phosphate + H+ + Phosphate  (cytosol)
   Genes: WP_007200772.1

40. 1-octadec-7-enoyl-sn-glycerol 3-phosphate O-acyltransferase (n-C18:1), EC 2.3.1.51
   1-octadec-11-enoyl-sn-glycerol 3-phosphate + Cis-octadec-11-enoyl-[acyl-carrier protein] (n-C18:1) -> Acyl carrier protein + 1,2-dioctadec-11-enoyl-sn-glycerol 3-phosphate  (cytosol)
   Genes: WP_050979708.1

41. CDP-diacylglycerol synthetase (n-C18:1), EC 2.7.7.41
   CTP + H+ + 1,2-dioctadec-11-enoyl-sn-glycerol 3-phosphate -> CDP-1,2-dioctadec-11-enoylglycerol + Diphosphate  (cytosol)
   Genes: WP_007201975.1

42. Phosphatidylglycerol synthase (n-C18:1), EC 2.7.8.5
   CDP-1,2-dioctadec-11-enoylglycerol + Glycerol 3-phosphate -> CMP + H+ + Phosphatidylglycerophosphate (dioctadec-11-enoyl, n-C18:1)  (cytosol)

43. Phosphatidylserine syntase (n-C18:1), EC 2.7.8.8
   CDP-1,2-dioctadec-11-enoylglycerol + L-Serine -> CMP + H+ + Phosphatidylserine (dioctadec-11-enoyl, n-C18:1)  (cytosol)
   Genes: WP_007202269.1 or WP_007202853.1

44. Phosphatidylserine decarboxylase (n-C18:1), EC 4.1.1.65
   H+ + Phosphatidylserine (dioctadec-11-enoyl, n-C18:1) -> CO2 + Phosphatidylethanolamine (dioctadec-11-enoyl, n-C18:1)  (cytosol)
   Genes: WP_007201054.1

45. Lysophospholipase L2 (2-acylglycerophosphotidate, n-C14:1), EC 3.1.1.5
   2-tetradec-7-enoyl-sn-glycerol 3-phosphate + H2O -> Glycerol 3-phosphate + 2 H+ + Tetradecenoate (n-C14:1)  (cytosol)

46. Glycerol-3-phosphate acyltransferase (C12:0), EC 2.3.1.15
   Dodecanoyl-ACP (n-C12:0ACP) + Glycerol 3-phosphate -> 1-dodecanoyl-sn-glycerol 3-phosphate + Acyl carrier protein  (cytosol)
   Genes: WP_007202510.1

47. Glycerol-3-phosphate acyltransferase (C14:0), EC 2.3.1.15
   Glycerol 3-phosphate + Myristoyl-ACP (n-C14:0ACP) -> 1-tetradecanoyl-sn-glycerol 3-phosphate + Acyl carrier protein  (cytosol)
   Genes: WP_007202510.1

48. Glycerol-3-phosphate acyltransferase (C16:0), EC 2.3.1.15
   Glycerol 3-phosphate + Palmitoyl-ACP (n-C16:0ACP) -> 1-hexadecanoyl-sn-glycerol 3-phosphate + Acyl carrier protein  (cytosol)
   Genes: WP_007201009.1 or WP_007202510.1

49. Glycerol-3-phosphate acyltransferase (C16:1), EC 2.3.1.15
   Glycerol 3-phosphate + Cis-hexadec-9-enoyl-[acyl-carrier protein] (n-C16:1) -> 1-hexadec-9-enoyl-sn-glycerol 3-phosphate + Acyl carrier protein  (cytosol)
   Genes: WP_007201009.1 or WP_007202510.1

50. Glycerol-3-phosphate acyltransferase (C18:0), EC 2.3.1.15
   Glycerol 3-phosphate + Octadecanoyl-ACP (n-C18:0ACP) -> 1-octadecanoyl-sn-glycerol 3-phosphate + Acyl carrier protein  (cytosol)
   Genes: WP_007201009.1 or WP_007202510.1

51. Glycerol-3-phosphate acyltransferase (C18:1), EC 2.3.1.15
   Glycerol 3-phosphate + Cis-octadec-11-enoyl-[acyl-carrier protein] (n-C18:1) -> 1-octadec-11-enoyl-sn-glycerol 3-phosphate + Acyl carrier protein  (cytosol)
   Genes: WP_007201009.1 or WP_007202510.1

52. Glycerol-3-phosphate dehydrogenase (NAD), EC 1.1.1.94
   Glycerol 3-phosphate + NAD+ <-> Dihydroxyacetone phosphate + H+ + NADH  (cytosol)
   Genes: WP_007200773.1

53. Glycerol 3 phosphate dehydrogenase  menaquinone 7
   Glycerol 3-phosphate + Menaquinone 7 -> Dihydroxyacetone phosphate + Menaquinol 7  (cytosol)
   Genes: WP_007203736.1

54. Lysophospholipase L2 (2-acylglycerophosphotidate, n-C16:1)
   2-hexadec-9-enoyl-sn-glycerol 3-phosphate + H2O -> Glycerol 3-phosphate + 2 H+ + Hexadecenoate (n-C16:1)  (cytosol)

55. Lysophospholipase L2 (2-acylglycerophosphotidate, n-C18:1)
   2-octadec-11-enoyl-sn-glycerol 3-phosphate + H2O -> Glycerol 3-phosphate + 2 H+ + Octadecenoate (n-C18:1)  (cytosol)

56. 2-acyl-glycerophospho-ethanolamine acyltransferase (n-C18:1)
   2-Acyl-sn-glycero-3-phosphoethanolamine (n-C18:1) + ATP + Octadecenoate (n-C18:1) -> AMP + Phosphatidylethanolamine (dioctadec-11-enoyl, n-C18:1) + Diphosphate  (cytosol)
   Genes: WP_007202062.1

57. Lysophospholipase L2 (2-acylglycerophosphoethanolamine, n-C16:0), EC 3.1.1.5
   2-Acyl-sn-glycero-3-phosphoethanolamine (n-C16:0) + H2O -> Sn-Glycero-3-phosphoethanolamine + H+ + Hexadecanoate (n-C16:0)  (cytosol)
   Genes: WP_050979737.1

58. Glycerophosphodiester phosphodiesterase (Glycerophosphoethanolamine), EC 3.1.4.46
   Sn-Glycero-3-phosphoethanolamine + H2O -> Ethanolamine + Glycerol 3-phosphate + H+  (cytosol)
   Genes: WP_007201383.1 or WP_007201384.1

59. 2-acyl-glycerophospho-ethanolamine acyltransferase (n-C16:0), EC 2.3.1.40
   2-Acyl-sn-glycero-3-phosphoethanolamine (n-C16:0) + ATP + Hexadecanoate (n-C16:0) -> AMP + Phosphatidylethanolamine (dihexadecanoyl, n-C16:0) + Diphosphate  (cytosol)
   Genes: WP_007202062.1

60. 2-acyl-glycerophospho-glycerol acyltransferase (n-C16:0)
   2-Acyl-sn-glycero-3-phosphoglycerol (n-C16:0) + ATP + Hexadecanoate (n-C16:0) -> AMP + Phosphatidylglycerol (dihexadecanoyl, n-C16:0) + Diphosphate  (cytosol)
   Genes: WP_007202062.1

61. Lysophospholipase L2 (2-acylglycerophosphoethanolamine, n-C18:0), EC 3.1.1.5
   2-Acyl-sn-glycero-3-phosphoethanolamine (n-C18:0) + H2O -> Sn-Glycero-3-phosphoethanolamine + H+ + Octadecanoate (n-C18:0)  (cytosol)
   Genes: WP_050979737.1

62. 2-acyl-glycerophospho-glycerol acyltransferase (n-C18:0)
   2-Acyl-sn-glycero-3-phosphoglycerol (n-C18:0) + ATP + Octadecanoate (n-C18:0) -> AMP + Phosphatidylglycerol (dioctadecanoyl, n-C18:0) + Diphosphate  (cytosol)
   Genes: WP_007202062.1

63. Lysophospholipase L2 (2-acylglycerophosphoethanolamine, n-C18:1)
   2-Acyl-sn-glycero-3-phosphoethanolamine (n-C18:1) + H2O -> Sn-Glycero-3-phosphoethanolamine + H+ + Octadecenoate (n-C18:1)  (cytosol)

64. Lysophospholipase L2 (2-acylglycerophosphoglycerol, n-C18:1)
   2-Acyl-sn-glycero-3-phosphoglycerol (n-C18:1) + H2O -> Glycerophosphoglycerol + H+ + Octadecenoate (n-C18:1)  (cytosol)

65. Glycerophosphodiester phosphodiesterase (Glycerophosphoglycerol), EC 3.1.4.46
   Glycerophosphoglycerol + H2O -> Glycerol + Glycerol 3-phosphate + H+  (cytosol)
   Genes: WP_007201383.1 or WP_007201384.1

66. Phosphatidylglycerol phosphate phosphatase (periplasm, n-C18:1), EC 3.1.3.27
   H2O + Phosphatidylglycerophosphate (dioctadec-11-enoyl, n-C18:1) -> Phosphatidylglycerol (dioctadec-11-enoyl, n-C18:1) + Phosphate  (periplasm)

67. Phospholipase A1 (phosphatidylglycerol, n-C18:1) (periplasm)
   H2O + Phosphatidylglycerol (dioctadec-11-enoyl, n-C18:1) -> 2-Acyl-sn-glycero-3-phosphoglycerol (n-C18:1) + H+ + Octadecenoate (n-C18:1)  (periplasm)

68. Phospholipase A1 (phosphatidate, n-C14:1) (periplasm), EC 3.1.1.32
   H2O + 1,2-ditetradec-7-enoyl-sn-glycerol 3-phosphate -> 2-tetradec-7-enoyl-sn-glycerol 3-phosphate + Tetradecenoate (n-C14:1)  (periplasm)

69. Phospholipase A1 (phosphatidate, n-C16:1) (periplasm)
   H2O + 1,2-dihexadec-9-enoyl-sn-glycerol 3-phosphate -> 2-hexadec-9-enoyl-sn-glycerol 3-phosphate + Hexadecenoate (n-C16:1)  (periplasm)

70. Phospholipase A1 (phosphatidate, n-C18:1) (periplasm)
   H2O + 1,2-dioctadec-11-enoyl-sn-glycerol 3-phosphate -> 2-octadec-11-enoyl-sn-glycerol 3-phosphate + Octadecenoate (n-C18:1)  (periplasm)

71. Phospholipase A1 (phosphatidylethanolamine, n-C14:1) (periplasm)
   H2O + Phosphatidylethanolamine (ditetradec-7-enoyl, n-C14:1) -> 2-Acyl-sn-glycero-3-phosphoethanolamine (n-C14:1) + H+ + Tetradecenoate (n-C14:1)  (periplasm)

72. Phospholipase A1 (phosphatidylethanolamine, n-C16:0) (periplasm), EC 3.1.1.32
   H2O + Phosphatidylethanolamine (dihexadecanoyl, n-C16:0) -> 2-Acyl-sn-glycero-3-phosphoethanolamine (n-C16:0) + H+ + Hexadecanoate (n-C16:0)  (periplasm)

73. Phospholipase A1 (phosphatidylethanolamine, n-C18:0) (periplasm), EC 3.1.1.32
   H2O + Phosphatidylethanolamine (dioctadecanoyl, n-C18:0) -> 2-Acyl-sn-glycero-3-phosphoethanolamine (n-C18:0) + H+ + Octadecanoate (n-C18:0)  (periplasm)

74. Phospholipase A1 (phosphatidylethanolamine, n-C18:1) (periplasm)
   H2O + Phosphatidylethanolamine (dioctadec-11-enoyl, n-C18:1) -> 2-Acyl-sn-glycero-3-phosphoethanolamine (n-C18:1) + H+ + Octadecenoate (n-C18:1)  (periplasm)

75. Phospholipase A1 (phosphatidylglycerol, n-C14:0) (periplasm)
   H2O + Phosphatidylglycerol (ditetradecanoyl, n-C14:0) -> 2-Acyl-sn-glycero-3-phosphoglycerol (n-C14:0) + H+ + Tetradecanoate (n-C14:0)  (periplasm)

76. Phospholipase A1 (phosphatidylglycerol, n-C14:1) (periplasm)
   H2O + Phosphatidylglycerol (ditetradec-7-enoyl, n-C14:1) -> 2-Acyl-sn-glycero-3-phosphoglycerol (n-C14:1) + H+ + Tetradecenoate (n-C14:1)  (periplasm)

77. Phospholipase A1 (phosphatidylglycerol, n-C16:0) (periplasm)
   H2O + Phosphatidylglycerol (dihexadecanoyl, n-C16:0) -> 2-Acyl-sn-glycero-3-phosphoglycerol (n-C16:0) + H+ + Hexadecanoate (n-C16:0)  (periplasm)

78. Phospholipase A1 (phosphatidylglycerol, n-C18:0) (periplasm)
   H2O + Phosphatidylglycerol (dioctadecanoyl, n-C18:0) -> 2-Acyl-sn-glycero-3-phosphoglycerol (n-C18:0) + H+ + Octadecanoate (n-C18:0)  (periplasm)

79. Phospholipase A2 (phosphatidate, n-C12:0) (periplasm), EC 3.1.1.4
   H2O + 1,2-didodecanoyl-sn-glycerol 3-phosphate -> 1-dodecanoyl-sn-glycerol 3-phosphate + Dodecanoate (n-C12:0) + H+  (periplasm)

80. Lysophospholipase L1 (2-acylglycerophosphotidate, n-C12:0) (periplasm), EC 3.1.1.5
   1-dodecanoyl-sn-glycerol 3-phosphate + H2O -> Dodecanoate (n-C12:0) + Glycerol 3-phosphate + H+  (periplasm)

81. Phospholipase A2 (phosphatidate, n-C14:0) (periplasm), EC 3.1.1.4
   H2O + 1,2-ditetradecanoyl-sn-glycerol 3-phosphate -> 1-tetradecanoyl-sn-glycerol 3-phosphate + H+ + Tetradecanoate (n-C14:0)  (periplasm)

82. Lysophospholipase L1 (2-acylglycerophosphotidate, n-C14:0) (periplasm), EC 3.1.1.5
   1-tetradecanoyl-sn-glycerol 3-phosphate + H2O -> Glycerol 3-phosphate + H+ + Tetradecanoate (n-C14:0)  (periplasm)

83. Phospholipase A2 (phosphatidate, n-C16:0) (periplasm), EC 3.1.1.4
   H2O + 1,2-dihexadecanoyl-sn-glycerol 3-phosphate -> 1-hexadecanoyl-sn-glycerol 3-phosphate + H+ + Hexadecanoate (n-C16:0)  (periplasm)

84. Lysophospholipase L1 (2-acylglycerophosphotidate, n-C16:0) (periplasm), EC 3.1.1.5
   1-hexadecanoyl-sn-glycerol 3-phosphate + H2O -> Glycerol 3-phosphate + H+ + Hexadecanoate (n-C16:0)  (periplasm)

85. Phospholipase A2 (phosphatidylethanolamine, n-C12:0) (periplasm)
   H2O + Phosphatidylethanolamine (didodecanoyl, n-C12:0) -> 1-Acyl-sn-glycero-3-phosphoethanolamine (n-C12:0) + Dodecanoate (n-C12:0) + H+  (periplasm)

86. Lysophospholipase L1 (2-acylglycerophosphoethanolamine, n-C12:0) (periplasm)
   1-Acyl-sn-glycero-3-phosphoethanolamine (n-C12:0) + H2O -> Dodecanoate (n-C12:0) + Sn-Glycero-3-phosphoethanolamine + H+  (periplasm)

87. Phospholipase A2 (phosphatidylethanolamine, n-C14:0) (periplasm)
   H2O + Phosphatidylethanolamine (ditetradecanoyl, n-C14:0) -> 1-Acyl-sn-glycero-3-phosphoethanolamine (n-C14:0) + H+ + Tetradecanoate (n-C14:0)  (periplasm)

88. Lysophospholipase L1 (2-acylglycerophosphoethanolamine, n-C14:0) (periplasm)
   1-Acyl-sn-glycero-3-phosphoethanolamine (n-C14:0) + H2O -> Sn-Glycero-3-phosphoethanolamine + H+ + Tetradecanoate (n-C14:0)  (periplasm)

89. Phospholipase A2 (phosphatidylethanolamine, n-C16:1) (periplasm)
   H2O + Phosphatidylethanolamine (dihexadec-9enoyl, n-C16:1) -> 1-Acyl-sn-glycero-3-phosphoethanolamine (n-C16:1) + H+ + Hexadecenoate (n-C16:1)  (periplasm)

90. Lysophospholipase L1 (2-acylglycerophosphoethanolamine, n-C16:1) (periplasm)
   1-Acyl-sn-glycero-3-phosphoethanolamine (n-C16:1) + H2O -> Sn-Glycero-3-phosphoethanolamine + H+ + Hexadecenoate (n-C16:1)  (periplasm)

Genes: WP_007202062.1, WP_007202510.1, WP_050979708.1, WP_007200772.1, WP_007201975.1, WP_007201009.1, WP_007200773.1, WP_007203736.1, WP_007201383.1, WP_007201384.1, WP_050979737.1, WP_007201054.1, WP_007202269.1, WP_007202853.1